Glycolysis in Tepidimonas taiwanensis VT154 175
Subsystem of EMBL GEMs Tepidimonas taiwanensis VT154 175, a genome-scale metabolic model of Tepidimonas taiwanensis VT154 175. It holds 3 reactions and 1 gene.
The model file names no subsystems; reactions are grouped by the subsystem or pathway that their identifiers have in BiGG, VMH, KEGG or MetaCyc, so a group may be only a fragment of its pathway.

reaction | equation | compartment | EC | gene rule | PMID
2DHGLCK: Dehydrogluconokinase | ATP + 2 H+ + 2-Dehydro-D-gluconate -> ADP + 6-Phospho-2-dehydro-D-gluconate | cytosol | 2.7.1.13 | - | -
PGLCNDH: Phosphogluconate 2 dehydrogenase | NADPH + 6-Phospho-2-dehydro-D-gluconate <-> 6-Phospho-D-gluconate + 2 H+ + NADP+ | cytosol | 1.1.1.43 | WP_043699471.1 | -
GADktpp | FAD [cytosol] + D-Gluconate [periplasm] <-> FADH2 [cytosol] + 2-Dehydro-D-gluconate [periplasm] | several | 1.1.99.3 | - | -